Regulon: Scf00217.g12898 targets
Species: Utricularia gibba
Database: PlantRegMap
Method: promoter scan with the factor's binding motif, no further support

Genes with the motif in their promoter (133):
Scf00670.g20673, Scf00158.g10966, Scf00513.g18859, Scf00233.g13369, Scf00225.g13120, Scf00195.g12149, Scf00020.g2838, Scf00010.g1683, Scf00131.g9954, Scf00400.g17021, Scf00238.g13512, Scf00029.g3702, Scf00268.g14231, Scf00160.g11028, Scf01320.g24503, Scf00078.g7235, Scf00125.g9673, Scf00112.g9040, Scf00206.g12529, Scf00020.g2839, Scf00004.g892, Scf00044.g5006, Scf00007.g1302, Scf00041.g4709, Scf00386.g16731,
Scf00001.g37, Scf00212.g12725, Scf00423.g17416, Scf00007.g1303, Scf00764.g21534, Scf00064.g6475, Scf00370.g16417, Scf00357.g16186, Scf00002.g439, ctg17997.g27246, Scf00002.g438, Scf00251.g13803, Scf00129.g9854, Scf00480.g18331, Scf00112.g9041, Scf00845.g22207, Scf00043.g4892, Scf00804.g21901, Scf00397.g16944, Scf00592.g19859, Scf00094.g8141, Scf00001.g273, Scf00472.g18235, Scf00928.g22777, Scf00589.g19828,
Scf00013.g2051, Scf00274.g14370, Scf02640.g25953, Scf01066.g23558, Scf00068.g6658, Scf00250.g13776, Scf00002.g456, Scf00005.g986, Scf01355.g24602, Scf01356.g24605, Scf00006.g1153, Scf00798.g21847, Scf04073.g26362, Scf01349.g24587, Scf00399.g16982, Scf00035.g4204, Scf00199.g12314, Scf00019.g2675, Scf00084.g7620, Scf00197.g12217, Scf00064.g6443, Scf00726.g21191, Scf00008.g1442, Scf00038.g4516, Scf00097.g8311,
Scf00399.g16983, Scf00651.g20478, Scf00087.g7755, Scf00090.g7951, Scf00387.g16754, Scf00044.g5027, Scf00563.g19496, Scf01066.g23557, Scf00195.g12150, Scf00356.g16172, Scf00229.g13231, Scf00113.g9104, Scf00031.g3870, Scf00794.g21815, ctg14420.g27008, Scf00210.g12660, Scf00306.g15152, Scf00004.g827, Scf00824.g22038, Scf01140.g23899, Scf00599.g19938, Scf00121.g9474, Scf00187.g11884, Scf00056.g5911, Scf01633.g25159,
Scf00017.g2457, Scf00002.g409, Scf00864.g22334, Scf00648.g20442, Scf00130.g9904, Scf00791.g21789, Scf00031.g3869, Scf01140.g23900, Scf00323.g15464, Scf01194.g24115, Scf00058.g6064, Scf00530.g19076, Scf00003.g724, Scf00357.g16187, Scf00001.g21, Scf00340.g15826, Scf00411.g17217, Scf00884.g22476, Scf00045.g5064, Scf00115.g9211, Scf00005.g973, Scf00270.g14281, Scf01050.g23468, Scf00610.g20059, Scf00035.g4267,
Scf00536.g19148, Scf00634.g20291, Scf00158.g10965, Scf00329.g15594, Scf02760.g26001, Scf01039.g23404, Scf00047.g5212, Scf00026.g3424
